Cell cycle organisation > mitosis and meiosis > meiotic recombination > meiotic double strand break initiation > accessory protein (PRD2/MEI4)
Trochodendron aralioides, MapMan bin assignment (PLAZA 5.0)

Identifier: 13.3.5.2.3
Parent bin: Cell cycle organisation > mitosis and meiosis > meiotic recombination > meiotic double strand break initiation

Genes assigned to this bin (1):
- TAR626G0465
